Organism: Rhodopirellula baltica SH 1. Proteins placed by automatic annotation (unreviewed entries).

Sub-pathway: 7,8-diaminononanoate from 8-amino-7-oxononanoate (SAM route)
Step 1 of 1: adenosylmethionine--8-amino-7-oxononanoate transaminase (EC 2.6.1.62). Genes: bioA (RB3292, Q7UUH3)
  (8S)-8-amino-7-oxononanoate + S-adenosyl-L-methionine = S-adenosyl-4-methylsulfanyl-2-oxobutanoate + (7R,8S)-7,8-diammoniononanoate [RHEA:16861]

Pathway: biotin biosynthesis (cofactor biosynthesis) in Rhodopirellula baltica SH 1.
